XMP biosynthesis via de novo pathway in Sphingomonas taxi

Class: Purine metabolism. Proteins placed by automatic annotation (unreviewed entries).

Sub-pathway: XMP from IMP
Step 1 of 1: IMP dehydrogenase (EC 1.1.1.205). Genes: guaB (MC45_02935, A0A097ED78)
  IMP + NAD(+) + H2O = XMP + NADH + H(+) [RHEA:11708]
